Organism: Pseudanabaena PCC 7367, genome GCF_000317065.1 (Cyanobacteriota); 3 of 4 orthologous groups of one pathway present.

- ProB, Glutamate 5-kinase (COG0263; EC 2.7.2.11): PSE7367_RS15910 (WP_015166379.1, 439 aa)
  L-glutamate + ATP = L-glutamyl 5-phosphate + ADP
- ProA, Gamma-glutamyl phosphate reductase (COG0014; EC 1.2.1.41): PSE7367_RS11065 (WP_015165435.1, 414 aa), PSE7367_RS12035 (WP_015165622.1, 436 aa)
  L-glutamate 5-semialdehyde + phosphate + NADP(+) = L-glutamyl 5-phosphate + NADPH + H(+)
- ProC, Pyrroline-5-carboxylate reductase (COG0345; EC 1.5.1.2): PSE7367_RS08770 (WP_015165009.1, 262 aa)
  (1) L-proline + NAD(+) = (S)-1-pyrroline-5-carboxylate + NADH + 2 H(+). (2) L-proline + NADP(+) = (S)-1-pyrroline-5-carboxylate + NADPH + 2 H(+)
Not found in this genome: OCDMu (COG2423)

Pathway or system: Proline biosynthesis.
